Adenosylcobalamin biosynthesis in Verminephrobacter eiseniae EF01-2

Class: Cofactor biosynthesis. Proteins placed by automatic annotation (unreviewed entries).

Sub-pathway: adenosylcobalamin from cob(II)yrinate a,c-diamide
Step 2 of 7: corrinoid adenosyltransferase (EC 2.5.1.17). Genes: Veis_4777 (A1WS62)
  2 cob(II)yrinate a,c diamide + reduced [electron-transfer flavoprotein] + 2 ATP = 2 adenosylcob(III)yrinate a,c-diamide + 2 triphosphate + oxidized [electron-transfer flavoprotein] + 3 H(+) [RHEA:11528]
  2 cob(II)alamin + reduced [electron-transfer flavoprotein] + 2 ATP = 2 adenosylcob(III)alamin + 2 triphosphate + oxidized [electron-transfer flavoprotein] + 3 H(+) [RHEA:28671]

Not placed at a step:
Other members. Genes: cobD (Veis_0320, A1WEQ3), cobQ (Veis_4778, A1WS63)
